CTP biosynthesis via de novo pathway in Dinoponera quadriceps

Class: Pyrimidine metabolism. Proteins placed by automatic annotation (unreviewed entries).

Sub-pathway: CTP from UDP
Step 2 of 2: CTP synthase (glutamine hydrolyzing) (EC 6.3.4.2). Genes: LOC106744442 (A0A6P3X8Y9)
  UTP + L-glutamine + ATP + H2O = CTP + L-glutamate + ADP + phosphate + 2 H(+) [RHEA:26426]
